Lactobacillus amylovorus 1394N20

Carbohydrate-active enzymes of this genome, by CAZy family (locus or protein name [GenBank protein]).
Taxonomy ID: 1604
Lineage: cellular organisms; Bacteria; Bacillati; Bacillota; Bacilli; Lactobacillales; Lactobacillaceae; Lactobacillus
Glycoside Hydrolases (GH) in 44 proteins; GlycosylTransferases (GT) in 20 proteins; Carbohydrate Esterases (CE) in 1 proteins; Carbohydrate-Binding Modules (CBM) in 5 proteins

GH1
  KGE51_09515 [UIK34870.1]
  KGE51_07005 [UIK34452.1]
  KGE51_01420 [UIK35330.1]
  KGE51_06985 [UIK34448.1]
  KGE51_07040 [UIK34459.1]
GH2
  KGE51_03720 [UIK35701.1]
  KGE51_03770 [UIK36052.1]
GH3
  KGE51_08860 (BglX) [UIK34764.1]
  KGE51_07520 [UIK34541.1]
GH4
  KGE51_09455 [UIK34862.1]
GH8
  KGE51_00740 [UIK35215.1]
GH13
  KGE51_01565 [UIK35353.1]
  KGE51_09670 [UIK34898.1]
  KGE51_10390 [UIK35024.1]
  KGE51_07965 [UIK34618.1]
  KGE51_06345 (TreC) [UIK34342.1]
GH13+CBM26+CBM26+CBM26+CBM26+CBM26
  KGE51_00165 [UIK35139.1]
GH25
  KGE51_08290 [UIK34679.1]
  KGE51_04760 [UIK35874.1]
  KGE51_04305 [UIK35792.1]
  KGE51_05620 [UIK34232.1]
GH27
  KGE51_03835 [UIK35721.1]
GH31
  KGE51_10110 [UIK34972.1]
  KGE51_00910 [UIK35245.1]
  KGE51_09660 [UIK34896.1]
GH32
  KGE51_02270 [UIK35482.1]
GH38
  KGE51_09635 [UIK34891.1]
GH42
  KGE51_03860 (fragment) [UIK36053.1]
  KGE51_03735 [UIK35704.1]
GH43
  KGE51_03780 [UIK35710.1]
  KGE51_08855 [UIK34763.1]
  KGE51_03745 [UIK35705.1]
  KGE51_03820 [UIK35718.1]
GH51
  KGE51_03825 [UIK35719.1]
  KGE51_03790 [UIK35712.1]
GH65
  KGE51_10380 [UIK35022.1]
GH73
  KGE51_01160 [UIK35285.1]
  KGE51_08690 [UIK34742.1]
GH78
  KGE51_03655 (fragment) [UIK35689.1]
GH127
  KGE51_03785 [UIK35711.1]
GH170
  KGE51_10520 [UIK35047.1]
  KGE51_09605 [UIK34886.1]
GT2
  KGE51_00735 [UIK36030.1]
  KGE51_00825 [UIK35232.1]
  KGE51_09785 [UIK34918.1]
  KGE51_08925 [UIK34775.1]
GT4
  KGE51_06325 [UIK34338.1]
  KGE51_02675 [UIK35526.1]
  KGE51_02670 [UIK35525.1]
  KGE51_09805 [UIK34920.1]
  KGE51_08735 [UIK34749.1]
GT8
  KGE51_00500 [UIK35183.1]
  KGE51_00505 [UIK35184.1]
  KGE51_00495 [UIK35182.1]
GT26
  KGE51_08740 [UIK34750.1]
GT28
  KGE51_07360 (MurG) [UIK34513.1]
GT32
  KGE51_08705 [UIK34744.1]
GT51
  KGE51_05525 [UIK36006.1]
  KGE51_03130 [UIK35594.1]
GT119
  KGE51_07235 [UIK34490.1]
  KGE51_07525 [UIK34542.1]
GT122
  KGE51_09795 (fragment) [UIK34919.1]
CE9
  KGE51_00915 (NagA) [UIK35246.1]
CBM34+GH13
  KGE51_10385 [UIK35023.1]
CBM41+CBM48+GH13
  KGE51_08950 (PulA) [UIK34777.1]
CBM50
  KGE51_06590 [UIK34383.1]